A KEGG organism pathway
Organism: Acidovorax ebreus (Prokaryotes > Bacteria > Betaproteobacteria > Diaphorobacter)
Genes are placed on KEGG's reference pathway by orthology. The organism may not use every step.

Genes:
  Dtpsy_3082: flagellar hook-basal body complex subunit FliE [K02408]
  Dtpsy_3081: flagellar M-ring protein FliF [K02409]
  Dtpsy_3080: flagellar motor switch protein FliG [K02410]
  Dtpsy_3079: flagellar assembly protein FliH [K02411]
  Dtpsy_3078: ATPase FliI/YscN [K02412; EC 7.4.2.8]
  Dtpsy_3077: flagellar export protein FliJ [K02413]
  Dtpsy_3076: flagellar hook-length control protein [K02414]
  Dtpsy_3075: flagellar basal body-associated protein FliL [K02415]
  Dtpsy_3074: flagellar motor switch protein FliM [K02416]
  Dtpsy_3073: flagellar motor switch protein FliN [K02417]
  Dtpsy_3072: flagellar biosynthesis protein FliO [K02418]
  Dtpsy_3071: flagellar biosynthetic protein FliP [K02419]
  Dtpsy_3070: flagellar biosynthetic protein FliQ [K02420]
  Dtpsy_3069: flagellar biosynthetic protein FliR [K02421]
  Dtpsy_3093: flagellar biosynthesis protein FlhA [K02400]
  Dtpsy_3092: type III secretion exporter [K02401]
  Dtpsy_3099: flagella basal body P-ring formation protein FlgA [K02386]
  Dtpsy_3100: flagellar basal-body rod protein FlgB [K02387]
  Dtpsy_3101: flagellar basal-body rod protein FlgC [K02388]
  Dtpsy_3102: flagellar hook capping protein [K02389]
  Dtpsy_3103: flagellar basal body FlaE domain protein [K02390]
  Dtpsy_3104: flagellar basal-body rod protein FlgF [K02391]
  Dtpsy_3105: flagellar basal-body rod protein FlgG [K02392]
  Dtpsy_3106: flagellar L-ring protein [K02393]
  Dtpsy_3108: flagellar P-ring protein [K02394]
  Dtpsy_3109: flagellar rod assembly protein/muramidase FlgJ [K02395]
  Dtpsy_3110: flagellar hook-associated protein FlgK [K02396]
  Dtpsy_3111: flagellar hook-associated protein 3 [K02397]
  Dtpsy_3086: flagellin domain protein [K02406]
  Dtpsy_3087: flagellin domain protein [K02406]
  Dtpsy_3085: flagellar hook-associated 2 domain protein [K02407]
  Dtpsy_3084: flagellar protein FliS [K02422]
  Dtpsy_3083: flagellar protein FliT [K02423]
  Dtpsy_3088: MotA/TolQ/ExbB proton channel [K02556]
  Dtpsy_3089: OmpA/MotB domain protein [K02557]
  Dtpsy_3098: anti-sigma-28 factor, FlgM [K02398]
  Dtpsy_2485: RNA polymerase, sigma 70 subunit, RpoD [K03086]
  Dtpsy_2371: flagellar transcriptional activator [K02403]
  Dtpsy_2372: flagellar transcriptional activator FlhC [K02402]
  Dtpsy_0337: RNA polymerase, sigma 54 subunit, RpoN [K03092]
  Dtpsy_3096: RNA polymerase, sigma 28 subunit, FliA/WhiG [K02405]

The pathway described above: Flagellar assembly - Acidovorax ebreus
KEGG pathway dia02040
Class: Cellular Processes > Cell motility
